A KEGG organism pathway
Organism: Solidesulfovibrio carbinolicus (Prokaryotes > Bacteria > Thermodesulfobacteriota > Solidesulfovibrio)
Projected from a reference pathway through KEGG orthologs, so not all of it need apply to this organism.

Reaction sequence 1:
(1) L-Glutamate => L-Glutamyl 5-phosphate. ATP + L-Glutamate <=> ADP + L-Glutamyl 5-phosphate (R00239, EC 2.7.2.11). Catalysed by glutamate 5-kinase: proB (C3Y92_01050).
(2) L-Glutamyl 5-phosphate => L-Glutamate 5-semialdehyde. L-Glutamate 5-semialdehyde + Orthophosphate + NADP+ <=> L-Glutamyl 5-phosphate + NADPH + H+ (R03313, EC 1.2.1.41). Catalysed by glutamate-5-semialdehyde dehydrogenase: C3Y92_10855.
(3) L-Glutamate 5-semialdehyde <=> (S)-1-Pyrroline-5-carboxylate. L-Glutamate 5-semialdehyde <=> (S)-1-Pyrroline-5-carboxylate + H2O (R03314). Non-enzymatic.
(4) (S)-1-Pyrroline-5-carboxylate <=> L-Proline. L-Proline + NADP+ <=> (S)-1-Pyrroline-5-carboxylate + NADPH + H+ (R01251, EC 1.5.1.2). Catalysed by pyrroline-5-carboxylate reductase: proC (C3Y92_07720).

Reaction sequence 2:
(1) L-Proline => (S)-1-Pyrroline-5-carboxylate. L-Proline + Quinone <=> (S)-1-Pyrroline-5-carboxylate + Hydroquinone (R01253, EC 1.5.5.2). Catalysed by RHH-type transcriptional regulator, proline utilization regulon repressor / proline dehydrogenase / delta 1-pyrroline-5-carboxylate dehydrogenase: C3Y92_01280.
(2) (S)-1-Pyrroline-5-carboxylate <=> L-Glutamate 5-semialdehyde. L-Glutamate 5-semialdehyde <=> (S)-1-Pyrroline-5-carboxylate + H2O (R03314). Non-enzymatic.
(3) L-Glutamate 5-semialdehyde => L-Glutamate. L-Glutamate 5-semialdehyde + NADP+ + H2O <=> L-Glutamate + NADPH + H+ (R13148, EC 1.2.1.88). Catalysed by RHH-type transcriptional regulator, proline utilization regulon repressor / proline dehydrogenase / delta 1-pyrroline-5-carboxylate dehydrogenase: C3Y92_01280.

Further reactions:
- L-Arginine => Agmatine. L-Arginine <=> Agmatine + CO2 (R00566, EC 4.1.1.19). Catalysed by arginine decarboxylase: C3Y92_11240.
- (S)-1-Pyrroline-5-carboxylate <=> L-Proline. L-Proline + NAD+ <=> (S)-1-Pyrroline-5-carboxylate + NADH + H+ (R01248, EC 1.5.1.2). Catalysed by pyrroline-5-carboxylate reductase: proC.
- Agmatine => N-Carbamoylputrescine. Agmatine + H2O <=> N-Carbamoylputrescine + Ammonia (R01416, EC 3.5.3.12). Catalysed by agmatine deiminase: C3Y92_00430.
- N-Carbamoylputrescine => Putrescine. N-Carbamoylputrescine + H2O <=> Putrescine + CO2 + Ammonia (R01152, EC 3.5.1.53). Catalysed by N-carbamoylputrescine amidase: C3Y92_15525.
- N-Methylhydantoin <=> N-Carbamoylsarcosine. ATP + N-Methylhydantoin + 2 H2O <=> ADP + Orthophosphate + N-Carbamoylsarcosine (R03187, EC 3.5.2.14). Catalysed by N-methylhydantoinase A: C3Y92_12945; N-methylhydantoinase B: C3Y92_12935.
- L-Glutamate 5-semialdehyde => L-Glutamate. L-Glutamate 5-semialdehyde + NAD+ + H2O <=> L-Glutamate + NADH + H+ (R00245, EC 1.2.1.88). Catalysed by RHH-type transcriptional regulator, proline utilization regulon repressor / proline dehydrogenase / delta 1-pyrroline-5-carboxylate dehydrogenase: C3Y92_01280.
- (S)-1-Pyrroline-5-carboxylate => L-Glutamate. (S)-1-Pyrroline-5-carboxylate + NAD+ + 2 H2O <=> L-Glutamate + NADH + H+ (R00707, EC 1.2.1.88). Catalysed by RHH-type transcriptional regulator, proline utilization regulon repressor / proline dehydrogenase / delta 1-pyrroline-5-carboxylate dehydrogenase: C3Y92_01280.
- L-1-Pyrroline-3-hydroxy-5-carboxylate => Hydroxyproline. Hydroxyproline + NAD+ <=> L-1-Pyrroline-3-hydroxy-5-carboxylate + NADH + H+ (R03291, EC 1.5.1.2). Catalysed by pyrroline-5-carboxylate reductase: proC.
- L-1-Pyrroline-3-hydroxy-5-carboxylate => Hydroxyproline. Hydroxyproline + NADP+ <=> L-1-Pyrroline-3-hydroxy-5-carboxylate + NADPH + H+ (R03293, EC 1.5.1.2). Catalysed by pyrroline-5-carboxylate reductase: proC.
- L-4-Hydroxyglutamate semialdehyde => L-erythro-4-Hydroxyglutamate. L-erythro-4-Hydroxyglutamate + NADH + H+ <=> L-4-Hydroxyglutamate semialdehyde + NAD+ + H2O (R05051, EC 1.2.1.88). Catalysed by RHH-type transcriptional regulator, proline utilization regulon repressor / proline dehydrogenase / delta 1-pyrroline-5-carboxylate dehydrogenase: C3Y92_01280.
- L-erythro-4-Hydroxyglutamate => (4R)-4-Hydroxy-2-oxoglutarate. L-erythro-4-Hydroxyglutamate + 2-Oxoglutarate <=> (4R)-4-Hydroxy-2-oxoglutarate + L-Glutamate (R05052, EC 2.6.1.1). Catalysed by aspartate aminotransferase: C3Y92_19775; aspartate aminotransferase: C3Y92_04630.
- L-1-Pyrroline-3-hydroxy-5-carboxylate => L-erythro-4-Hydroxyglutamate. L-1-Pyrroline-3-hydroxy-5-carboxylate + NAD+ + 2 H2O <=> L-erythro-4-Hydroxyglutamate + NADH + H+ (R04444, EC 1.2.1.88). Catalysed by RHH-type transcriptional regulator, proline utilization regulon repressor / proline dehydrogenase / delta 1-pyrroline-5-carboxylate dehydrogenase: C3Y92_01280.
- L-1-Pyrroline-3-hydroxy-5-carboxylate => L-erythro-4-Hydroxyglutamate. L-1-Pyrroline-3-hydroxy-5-carboxylate + NADP+ + 2 H2O <=> L-erythro-4-Hydroxyglutamate + NADPH + H+ (R04445, EC 1.2.1.88). Catalysed by RHH-type transcriptional regulator, proline utilization regulon repressor / proline dehydrogenase / delta 1-pyrroline-5-carboxylate dehydrogenase: C3Y92_01280.
- 1-Pyrroline-2-carboxylate => L-Proline. L-Proline + NAD+ <=> 1-Pyrroline-2-carboxylate + NADH + H+ (R01246, EC 1.5.1.1). Catalysed by 1-piperideine-2-carboxylate/1-pyrroline-2-carboxylate reductase [NAD(P)H]: C3Y92_12855.
- 1-Pyrroline-2-carboxylate => L-Proline. L-Proline + NADP+ <=> 1-Pyrroline-2-carboxylate + NADPH + H+ (R01249, EC 1.5.1.1). Catalysed by 1-piperideine-2-carboxylate/1-pyrroline-2-carboxylate reductase [NAD(P)H]: C3Y92_12855.
- Peptide => L-Proline. Peptide + H2O <=> L-Proline + Peptide (R00135, EC 3.4.11.5). Catalysed by proline iminopeptidase: C3Y92_01555.

Name of this pathway: Arginine and proline metabolism - Solidesulfovibrio carbinolicus
KEGG pathway dcb00330
Class: Metabolism > Amino acid metabolism

Modules complete in this genome:
- Proline biosynthesis, glutamate => proline (M00015)
- Proline degradation, proline => glutamate (M00970)
